Polypeptide chain elongation in Faecalibaculum rodentium

Class: Protein biosynthesis. Proteins placed by automatic annotation (unreviewed entries).

Other members. Genes: efp (AALO17_12800, A0A140DUT7)
